Organism: Knoellia subterranea KCTC 19937. Proteins placed by automatic annotation (unreviewed entries).

Sub-pathway: D-fructose 6-phosphate from N-acetylneuraminate
Step 3 of 5: N-acylglucosamine-6-phosphate 2-epimerase (EC 5.1.3.9). Genes: nanE (N803_09580, A0A0A0JKW0)
  an N-acyl-D-glucosamine 6-phosphate = an N-acyl-D-mannosamine 6-phosphate [RHEA:23932]

Pathway: N-acetylneuraminate degradation (amino-sugar metabolism) in Knoellia subterranea KCTC 19937.
